A KEGG organism pathway
Organism: Propionibacterium acidifaciens (Prokaryotes > Bacteria > Actinomycetota > Propionibacterium)
Projected from a reference pathway through KEGG orthologs, so not all of it need apply to this organism.

[Genes]
ssb (EGX94_07170): single-stranded DNA-binding protein [K03111]
recF (EGX94_06535): DNA replication/repair protein RecF [K03629]
recO (EGX94_11880): DNA repair protein RecO [K03584]
recR (EGX94_07905): recombination protein RecR [K06187]
recA (EGX94_10985): recombinase RecA [K03553]
polA (EGX94_09920): DNA polymerase I [K02335; EC 2.7.7.7]
ruvA (EGX94_12640): Holliday junction branch migration protein RuvA [K03550]
ruvB (EGX94_12645): Holliday junction branch migration DNA helicase RuvB [K03551; EC 5.6.2.4]
ruvC (EGX94_12635): crossover junction endodeoxyribonuclease RuvC [K01159; EC 3.1.21.10]
EGX94_02240: ATP-dependent DNA helicase RecG [K03655; EC 5.6.2.4]
EGX94_03020: AAA family ATPase [K03655; EC 5.6.2.4]
EGX94_00550: exodeoxyribonuclease V [K03582; EC 3.1.11.5]
EGX94_00545: hypothetical protein [K03583; EC 3.1.11.5]
recD (EGX94_00555): exodeoxyribonuclease V subunit alpha [K03581; EC 3.1.11.5]
EGX94_12585: DNA polymerase III subunit alpha [K02337; EC 2.7.7.7]
EGX94_06530: DNA polymerase III subunit beta [K02338; EC 2.7.7.7]
EGX94_07895: DNA polymerase III subunit gamma and tau [K02343; EC 2.7.7.7]
holA (EGX94_11725): DNA polymerase III subunit delta [K02340; EC 2.7.7.7]
EGX94_08250: DNA polymerase III subunit delta' [K02341; EC 2.7.7.7]
EGX94_01455: DNA polymerase III subunit epsilon [K02342; EC 2.7.7.7]
EGX94_05945: 3'-5' exonuclease [K02342; EC 2.7.7.7]
EGX94_12825: primosomal protein N' [K04066; EC 5.6.2.4]

The pathway described above: Homologous recombination - Propionibacterium acidifaciens
KEGG pathway pacd03440
Class: Genetic Information Processing > Replication and repair

Homologous recombination (HR) is essential for the accurate repair of DNA double-strand breaks (DSBs), potentially lethal lesions. HR takes place in the late S-G2 phase of the cell cycle and involves the generation of a single-stranded region of DNA, followed by strand invasion, formation of a Holliday junction, DNA synthesis using the intact strand as a template, branch migration and resolution. It is investigated that RecA/Rad51 family proteins play a central role. The breast cancer susceptibility protein Brca2 and the RecQ helicase BLM (Bloom syndrome mutated) are tumor suppressors that maintain genome integrity, at least in part, through HR.
